# Protein homeostasis > ubiquitin-proteasome system > ubiquitin-fold protein conjugation > ubiquitin conjugation (ubiquitylation) > ubiquitin-ligase E3 activities > HECT-type E3 ligase activities

Organism: Schrenkiella parvula
Source: MapMan bin assignment (PLAZA 5.0)

Protein homeostasis > ubiquitin-proteasome system > ubiquitin-fold protein conjugation > ubiquitin conjugation (ubiquitylation) > ubiquitin-ligase E3 activities > HECT-type E3 ligase activities > monomeric E3 ubiquitin ligase (HECT) (7):
Sp1g41460 Sp6g39710 Sp5g09230 Sp3g15400 Sp6g10940 Sp6g04940 Sp7g37170

Identifier: 19.2.2.1.4.1
Parent bin: Protein homeostasis > ubiquitin-proteasome system > ubiquitin-fold protein conjugation > ubiquitin conjugation (ubiquitylation) > ubiquitin-ligase E3 activities
Child terms with annotated genes: Protein homeostasis > ubiquitin-proteasome system > ubiquitin-fold protein conjugation > ubiquitin conjugation (ubiquitylation) > ubiquitin-ligase E3 activities > HECT-type E3 ligase activities > monomeric E3 ubiquitin ligase (HECT) (7)
